Organism: Sphingobacterium haloxyli. Proteins placed by automatic annotation (unreviewed entries).

Other members. Genes: lspA (C5745_16440, A0A2S9J0B4)

Pathway: lipoprotein biosynthesis (signal peptide cleavage) (protein modification) in Sphingobacterium haloxyli.
